Organism: Beta vulgaris subsp. vulgaris
Source: SugarbeetCyc enzyme list, placed on PMN pathways by enzyme name (computationally predicted pathway/genome database)

Reactions in order:
1. H+ + H2O + cytidine => uridine + ammonium (EC 3.5.4.5)
   enzyme: cytidine deaminase, encoded by BV_008100_RGGZ
2. uridine + H2O => D-ribofuranose + uracil (EC 3.2.2.3)
   enzyme: uridine nucleosidase, encoded by BV7_159760_TWPJ
3. 5-phospho-α-D-ribose 1-diphosphate + uracil => diphosphate + UMP (EC 2.4.2.9)
   enzyme: uracil phosphoribosyltransferase, encoded by BV1_011580_MKWP, BV4_091030_HHUJ, BV1_019800_JWMR, BV_004560_RCSG, BV2_037930_UZHR, BV_025640_QRTQ
4. uridine + ATP => H+ + UMP + ADP (EC 2.7.1.48)
   enzyme: uridine kinase, encoded by BV4_091030_HHUJ, BV_004180_WMTD, BV2_037930_UZHR, BV_025640_QRTQ, BV3_059120_JMXZ, BV5_120330_GZZH, BV6_140410_ONJZ
   follows step 1
5. cytidine + ATP => CMP + ADP + H+ (EC 2.7.1.48, 2.7.1.213)
   no enzyme is linked to this step in the database
6. ATP + UMP => ADP + UDP (EC 2.7.4.22, 2.7.4.14)
   enzyme: UMP kinase, encoded by BV7_160650_NQCI, BV7_161340_EFAF, BV7_161350_RPRY, BV2_026930_SUUS, BV2_031520_HEGX, BV3_055900_GQAZ, BV4_071080_DOTF
7. ATP + UDP => ADP + UTP (EC 2.7.4.6)
   no enzyme is linked to this step in the database
8. ATP + UTP + L-glutamine + H2O => 2 H+ + ADP + phosphate + CTP + L-glutamate (EC 6.3.4.2)
   enzyme: CTP synthetase, encoded by BV4_087430_UTCI, BV5_119220_PEXX, BV5_121470_QMTP, BV3_070030_SIRJ
9. ATP + CMP <=> ADP + CDP (EC 2.7.4.14, 2.7.4.25)
   enzyme: CMP kinase, encoded by BV2_026930_SUUS, BV3_055900_GQAZ, BV4_071080_DOTF
10. ATP + CDP => ADP + CTP (EC 2.7.4.6)
   no enzyme is linked to this step in the database

Genes (23): BV_008100_RGGZ, BV7_159760_TWPJ, BV1_011580_MKWP, BV4_091030_HHUJ, BV1_019800_JWMR, BV_004560_RCSG, BV2_037930_UZHR, BV_025640_QRTQ, BV_004180_WMTD, BV3_059120_JMXZ, BV5_120330_GZZH, BV6_140410_ONJZ, BV7_160650_NQCI, BV7_161340_EFAF, BV7_161350_RPRY, BV2_026930_SUUS, BV2_031520_HEGX, BV3_055900_GQAZ, BV4_071080_DOTF, BV4_087430_UTCI, BV5_119220_PEXX, BV5_121470_QMTP, BV3_070030_SIRJ

The pathway described above is: superpathway of pyrimidine ribonucleosides salvage

Identifier: PWY-7196
Pathway class: Pyrimidine Nucleotide Salvage
Sub-pathways: CMP phosphorylation; UTP and CTP de novo biosynthesis; pyrimidine nucleobases salvage I; pyrimidine ribonucleosides salvage I; pyrimidine ribonucleosides salvage II
Linked pathways: cytidine -> transport
Evidence in the reference record: computational

Summary (from the reference record of this pathway):
General Background The essential ribonucleoside triphosphates (UTP and CTP) can be synthesized either de novo (see superpathway of pyrimidine ribonucleotides de novo biosynthesis) or by utilizing free pyrimidine bases (uracil and cytosine) or their nucleosides (uridine and cytidine) by importing them from the environment. Both free bases and nucleosides can be imported into the cell by specialized transporters [PMID 8982282, 22616996, 22857534]. On the other hand, nucleotides (which are phosphorylated) can not be imported due to their negative charge, and thus can not be salvaged from the environment. Salvage is very important for many types of organisms and cells. Studies with the plant Arabidopsis thaliana showed that uracil salvage is necessary for early development [PMID 19563437] and that uridine salvage plays a crucial role in photoassimilate allocation and partioning [PMID 21828290]. The inability to salvage uracil caused a light-dependent dramatic pale-green to albino phenotype, dwarfism and the inability to produce viable progeny in loss-of-function mutants [PMID 19563437]. In mammals it is generally accepted that only the liver and kidney maintain de novo pyrimidine and purine synthesis, and supply other tissues and organs, including the brain, with pyrimidine nucleosides (mainly uridine) and purine nucleosides and bases for nucleotide synthesis [PMID 11782482, 15772079, 16769123]. Any of the pyrimidine bases and pyrimidine nucleosides can in theory serve as a total source of pyrimidine for ribonucleoside triphosphates biosynthesis (and subsequently for deoxyribonucleoside triphosphates synthesis). It is well documented that yeast prefer to salvage nucleobases, while animals prefer the salvage of nucleosides. About This Pathway This superpathway combines multiple routes in which some organisms (including bacteria, yeast and plants) can salvage the pyrimidine ribonucleosides cytidine and uridine and convert them to the ribonucleotide UMP, which can serve as a precursor for the synthesis of all other pyrimidine nucleotides. Since most of the salvage enzymes have higher activity with uridine, most of the available cytidine is coverted to uridine by cytidine deaminase, EC 3.5.4.5, cytidine deaminase. Uridine is then converted to UMP in one of two routes. In the first route, this transformation is achieved in a single step by the enzyme uridine kinase (EC 2.7.1.48). In most organisms this enzyme is also active with cytidine, and thus can form CMP as well (although this has not been shown yet for the plant enzymes). In the second route, uridine is first hydrolyzed to the nucleobase uracil by uridine nucleosidase (EC 3.2.2.3), and the nucleobase is phosphoribosylated to UMP by the enzyme uracil phosphoribosyltransferase (EC 2.4.2.9). Mammals have not been included in this superpathway, since they do not have the enzyme uridine nucleosidase and thus can not convert uridine to uracil. They do utilize a nucleoside kinase-based pathway (see pyrimidine nucleobases salvage I).
